L-homocysteine biosynthesis in Tessaracoccus antarcticus

Class: Amino-acid biosynthesis. Proteins placed by automatic annotation (unreviewed entries).

Sub-pathway: L-homocysteine from S-adenosyl-L-homocysteine
Step 1 of 1: adenosylhomocysteinase (EC 3.13.2.1). Genes: ahcY (EAX62_06950, A0A3M0GDA1)
  S-adenosyl-L-homocysteine + H2O = L-homocysteine + adenosine [RHEA:21708]
